Pathway: Glycosylphosphatidylinositol (GPI)-anchor biosynthesis - Ctenopharyngodon idella (grass carp)
KEGG pathway cide00563
Organism: Ctenopharyngodon idella (grass carp) (Eukaryotes > Animals > Fishes > Cypriniformes)
The steps and any description are KEGG's general ones. This genome's genes are matched to them by orthology.
Class: Metabolism > Glycan biosynthesis and metabolism

## GPI-anchor remodeling (module M00983, complete in this genome)
1) C22970 => C22971. C22970 + H2O <=> C22971 + Hexadecanoic acid (R13398, EC 3.-.-.-). Catalysed by GPI inositol-deacylase: pgap1 (127518597).
2) C22971 => C22963. C22971 + H2O <=> C22963 + Ethanolamine phosphate (R13399, EC 3.1.-.-). Catalysed by ethanolamine phosphate phosphodiesterase: mppe1 (127506338).
3) C22963 => C22964. C22963 + H2O <=> C22964 + Unsaturated fatty acid (R13394, EC 3.1.1.-). Catalysed by post-GPI attachment to proteins factor 3: pgap3 (127523479).
4) C22964 => C22965. C22964 + Stearoyl-CoA <=> C22965 + CoA (R13396, EC 2.3.1.-). Catalysed by post-GPI attachment to proteins factor 2: pgap2 (127503194).

## GPI-anchor biosynthesis, core oligosaccharide (module M00065, partly present)
1) 1-Phosphatidyl-D-myo-inositol => (GlcNAc)1 (Ino-P)1. UDP-N-acetyl-D-glucosamine + 1-Phosphatidyl-D-myo-inositol <=> UDP + G00143 (R05916, EC 2.4.1.198). Catalysed by phosphatidylinositol N-acetylglucosaminyltransferase subunit A: piga (127519052); phosphatidylinositol N-acetylglucosaminyltransferase subunit H: pigh (127502013); phosphatidylinositol N-acetylglucosaminyltransferase subunit C: pigc (127502689); phosphatidylinositol N-acetylglucosaminyltransferase subunit Q: pigq (127509687); phosphatidylinositol N-acetylglucosaminyltransferase subunit P: pigp (127521964); dolichol phosphate-mannose biosynthesis regulatory protein: dpm2 (127512435); phosphatidylinositol N-acetylglucosaminyltransferase subunit Y: pyurf (127507526).
2) (GlcNAc)1 (Ino-P)1 => (GlcN)1 (Ino-P)1. G00143 + H2O <=> G00144 + Acetate (R05917, EC 3.5.1.89). Catalysed by N-acetylglucosaminylphosphatidylinositol deacetylase: pigl (127513643).
3) (GlcN)1 (Ino-P)1 => (GlcN)1 (Ino(acyl)-P)1. Reaction R05918. No gene is listed for this step.
4) (GlcN)1 (Ino(acyl)-P)1 => (GlcN)1 (Ino(acyl)-P)1 (Man)1. Dolichyl phosphate D-mannose + G00145 <=> Dolichyl phosphate + G00146 (R05919, EC 2.4.1.-). Catalysed by GPI mannosyltransferase 1 subunit X: pigx (127521265).
5) (GlcN)1 (Ino(acyl)-P)1 (Man)1 <=> (GlcN)1 (Ino(acyl)-P)1 (Man)2. G00146 + Dolichyl phosphate D-mannose <=> G13128 + Dolichyl phosphate (R12350, EC 2.4.1.-). Catalysed by GPI mannosyltransferase 2: pigv (127496646).
6) (GlcN)1 (Ino(acyl)-P)1 (Man)2 <=> (GlcN)1 (Ino(acyl)-P)1 (Man)2 (EtN)1 (P)1. G13128 + Phosphatidylethanolamine <=> G00148 + 1,2-Diacyl-sn-glycerol (R12351, EC 2.7.-.-). Catalysed by GPI ethanolamine phosphate transferase 1: pign (127506461).
7) (GlcN)1 (Ino(acyl)-P)1 (Man)2 (EtN)1 (P)1 => (GlcN)1 (Ino(acyl)-P)1 (Man)3 (EtN)1 (P)1. Dolichyl phosphate D-mannose + G00148 <=> Dolichyl phosphate + G00149 (R05922, EC 2.4.1.-). Catalysed by GPI mannosyltransferase 3: pigb (127499561).
8) (GlcN)1 (Ino(acyl)-P)1 (Man)3 (EtN)1 (P)1 => (GlcN)1 (Ino(acyl)-P)1 (Man)3 (EtN)2 (P)2. Phosphatidylethanolamine + G00149 <=> 1,2-Diacyl-sn-glycerol + G13044 (R08107, EC 2.7.-.-). Catalysed by GPI ethanolamine phosphate transferase 2/3 subunit F: 127523657; GPI ethanolamine phosphate transferase 3 subunit O: pigo (127521191).
9) (GlcN)1 (Ino(acyl)-P)1 (Man)3 (EtN)2 (P)2 => (GlcN)1 (Ino(acyl)-P)1 (Man)3 (EtN)3 (P)3. Phosphatidylethanolamine + G13044 <=> 1,2-Diacyl-sn-glycerol + G13152 (R12702, EC 2.7.-.-). Catalysed by GPI ethanolamine phosphate transferase 2/3 subunit F: 127523657; ethanolamine phosphate transferase 2 subunit G: pigg (127494223).

## Further reactions
- (GlcN)1 (Ino(acyl)-P)1 (Man)4 (EtN)1 (P)1 + Phosphatidylethanolamine => (GlcN)1 (Ino(acyl)-P)1 (Man)4 (EtN)2 (P)2. Phosphatidylethanolamine + G00140 <=> 1,2-Diacyl-sn-glycerol + G00141 (R05923, EC 2.7.-.-). Catalysed by GPI ethanolamine phosphate transferase 2/3 subunit F: 127523657; GPI ethanolamine phosphate transferase 3 subunit O: pigo.
- (GlcN)1 (Ino(acyl)-P)1 (Man)4 (EtN)2 (P)2 + Phosphatidylethanolamine => (GlcN)1 (Ino(acyl)-P)1 (Man)4 (EtN)3 (P)3. Phosphatidylethanolamine + G00141 <=> 1,2-Diacyl-sn-glycerol + G00151 (R05924, EC 2.7.-.-). Catalysed by GPI ethanolamine phosphate transferase 2/3 subunit F: 127523657; ethanolamine phosphate transferase 2 subunit G: pigg.
- C22972 => Hexadecanoic acid + C22966. C22972 + H2O <=> C22966 + Hexadecanoic acid (R12687, EC 3.-.-.-). Catalysed by GPI inositol-deacylase: pgap1.
- C22966 => C22967. C22966 + H2O <=> C22967 + Unsaturated fatty acid (R13395, EC 3.1.1.-). Catalysed by post-GPI attachment to proteins factor 3: pgap3.
- (GlcN)1 (Man)3 (EtN)2 (P)2 (protein)1 (Ino-P)1 => (GalNAc)1 (GlcN)1 (Man)3 (EtN)2 (P)2 (protein)1 (Ino-P)1. UDP-N-acetyl-D-galactosamine + G13046 <=> UDP + G13350 (R13390). Catalysed by post-GPI attachment to proteins factor 4: pgap4 (127522756).
- (GalNAc)1 (GlcN)1 (Man)3 (EtN)2 (P)2 (protein)1 (Ino-P)1 => (Gal)1 (GalNAc)1 (GlcN)1 (Man)3 (EtN)2 (P)2 (protein)1 (Ino-P)1. UDP-D-galactose + G13350 <=> UDP + G13351 (R13391, EC 2.4.1.62). Catalysed by ganglioside galactosyltransferase: b3galt4 (127517905).

## Other genes on the map
- gpaa1 (127506417): GPI-anchor transamidase subunit GAA1 [K05289]
- pigk (127523578): GPI-anchor transamidase subunit K [K05290]
- pigs (127504351): GPI-anchor transamidase subunit S [K05291]
- pigt (127504614): GPI-anchor transamidase subunit T [K05292]
- pigu (127514515): GPI-anchor transamidase subunit U [K05293]

## Modules complete in this genome
- GPI-anchor remodeling (M00983)
